Pathway: Starch and sucrose metabolism - Kocuria rosea
KEGG pathway krs00500
Organism: Kocuria rosea (Prokaryotes > Bacteria > Actinomycetota > Kocuria)
Genes are placed on KEGG's reference pathway by orthology. The organism may not use every step.
Class: Metabolism > Carbohydrate metabolism

[Glycogen degradation, glycogen => glucose-6P (module M00855, complete in this genome)]
1) Starch => D-Glucose 1-phosphate. Starch + Orthophosphate <=> Amylose + D-Glucose 1-phosphate (R02111, EC 2.4.1.1). Catalysed by glycogen phosphorylase: EQG70_13945; 4-alpha-glucanotransferase: malQ (EQG70_04405); glycogen debranching enzyme: glgX (EQG70_13950).
2) D-Glucose 1-phosphate <=> D-Glucose 6-phosphate (R08639, EC 5.4.2.2). Catalysed by phosphoglucomutase: EQG70_14500.

[Trehalose biosynthesis, D-glucose-1P => trehalose (module M00565, partly present)]
1) D-Glucose 1-phosphate => ADP-glucose. ATP + D-Glucose 1-phosphate <=> Diphosphate + ADP-glucose (R00948, EC 2.7.7.27). Catalysed by glucose-1-phosphate adenylyltransferase: glgC (EQG70_10025), EQG70_06910.
2) ADP-glucose => Amylose. Reaction R02421. No gene is listed for this step.
3) Amylose <=> Starch (R02110, EC 2.4.1.18). Catalysed by 1,4-alpha-glucan branching enzyme: glgB (EQG70_13930).
4) Starch => Maltodextrin. Starch + n H2O <=> (n+1) Maltodextrin (R11261, EC 3.2.1.68). Catalysed by isoamylase: glgX (EQG70_06015).
5) Maltodextrin <=> 1-alpha-D-[(1->4)-alpha-D-Glucosyl](n-1)-alpha-D-glucopyranoside (R01824, EC 5.4.99.15). Catalysed by (1->4)-alpha-D-glucan 1-alpha-D-glucosylmutase: treY (EQG70_06020).
6) 1-alpha-D-[(1->4)-alpha-D-Glucosyl](n-1)-alpha-D-glucopyranoside => alpha,alpha-Trehalose. 1-alpha-D-[(1->4)-alpha-D-Glucosyl](n-1)-alpha-D-glucopyranoside + H2O <=> alpha,alpha-Trehalose + Maltodextrin (R11256, EC 3.2.1.141). Catalysed by maltooligosyltrehalose trehalohydrolase: treZ (EQG70_06025).

[Further reactions]
- D-Glucose 1-phosphate => UDP-glucose. UTP + D-Glucose 1-phosphate <=> Diphosphate + UDP-glucose (R00289, EC 2.7.7.9). Catalysed by UTP--glucose-1-phosphate uridylyltransferase: galU (EQG70_06190).
- alpha,alpha-Trehalose => D-Glucose + beta-D-Glucose 1-phosphate. alpha,alpha-Trehalose + Orthophosphate <=> D-Glucose + beta-D-Glucose 1-phosphate (R02727, EC 2.4.1.64). Catalysed by alpha,alpha-trehalose phosphorylase: EQG70_03130.
- D-Glucose 6-phosphate <=> D-Fructose 6-phosphate (R00771, EC 5.3.1.9). Catalysed by glucose-6-phosphate isomerase: EQG70_10425.
- UDP-glucose + D-Glucose 6-phosphate => alpha,alpha'-Trehalose 6-phosphate. UDP-glucose + alpha-D-Glucose 6-phosphate <=> UDP + alpha,alpha'-Trehalose 6-phosphate (R02737, EC 2.4.1.15). Catalysed by trehalose 6-phosphate synthase: EQG70_13860.
- alpha,alpha'-Trehalose 6-phosphate => alpha,alpha-Trehalose. alpha,alpha'-Trehalose 6-phosphate + H2O <=> alpha,alpha-Trehalose + Orthophosphate (R02778, EC 3.1.3.12). Catalysed by trehalose 6-phosphate phosphatase: otsB (EQG70_13865).
- D-Glucose 1-phosphate + ADP-glucose => alpha-Maltose 1-phosphate. ADP-glucose + D-Glucose 1-phosphate <=> ADP + alpha-Maltose 1-phosphate (R11530, EC 2.4.1.342). Catalysed by alpha-maltose-1-phosphate synthase: glgA (EQG70_10020), EQG70_05535.
- alpha-Maltose 1-phosphate => Amylose. alpha-Maltose 1-phosphate + Amylose(n) <=> Orthophosphate + Amylose(n+2) (R09994, EC 2.4.99.16). Catalysed by starch synthase (maltosyl-transferring): EQG70_13940.
- Cellobiose => D-Glucose. Cellobiose + H2O <=> 2 D-Glucose (R00306, EC 3.2.1.21). Catalysed by beta-glucosidase: EQG70_02455; beta-glucosidase: EQG70_14665.
- Cellodextrin => Cellobiose + D-Glucose. Cellodextrin + (n-2) H2O <=> (n-2) D-Glucose + Cellobiose (R02887, EC 3.2.1.21). Catalysed by beta-glucosidase: EQG70_02455; beta-glucosidase: EQG70_14665.
- Starch <=> Dextrin + Maltose (R02112, EC 3.2.1.1). Catalysed by maltose alpha-D-glucosyltransferase / alpha-amylase: treS (EQG70_13935).
- Maltose => D-Glucose. Maltose + H2O <=> 2 D-Glucose (R00028, EC 3.2.1.20). Catalysed by alpha-glucosidase: EQG70_16675, EQG70_03055.
- Maltose <=> alpha,alpha-Trehalose (R01557, EC 5.4.99.16). Catalysed by maltose alpha-D-glucosyltransferase / alpha-amylase: treS.
- Maltose => D-Glucose + Amylose. Amylose + n D-Glucose <=> n Maltose (R05196, EC 2.4.1.25). Catalysed by 4-alpha-glucanotransferase: malQ.
- Dextrin => D-Glucose. Dextrin + H2O <=> D-Glucose + Dextrin (R01791, EC 3.2.1.10). Catalysed by oligo-1,6-glucosidase: EQG70_05110.
- Maltodextrin => Maltose. Maltodextrin + H2O <=> Maltose (R11262, EC 3.2.1.1). Catalysed by maltose alpha-D-glucosyltransferase / alpha-amylase: treS.
- Sucrose => D-Glucose + D-Fructose. Sucrose + H2O <=> D-Fructose + D-Glucose (R00801, EC 3.2.1.10, 3.2.1.20, 3.2.1.26). Catalysed by oligo-1,6-glucosidase: EQG70_05110; alpha-glucosidase: EQG70_16675, EQG70_03055; beta-fructofuranosidase: EQG70_16720.
- D-Fructose => D-Fructose 6-phosphate. ATP + D-Fructose <=> ADP + D-Fructose 6-phosphate (R00760, EC 2.7.1.4). Catalysed by fructokinase: EQG70_14630.
- Sucrose 6-phosphate => D-Fructose + D-Glucose 6-phosphate. Sucrose 6-phosphate + H2O <=> D-Fructose + D-Glucose 6-phosphate (R03921, EC 3.2.1.26). Catalysed by beta-fructofuranosidase: EQG70_16720.
- Sucrose => D-Fructose + Amylose. Sucrose + Amylose <=> D-Fructose + Amylose (R01823, EC 2.4.1.4). Catalysed by amylosucrase: EQG70_00295.
- Isomaltose => D-Glucose. Isomaltose + H2O <=> alpha-D-Glucose + D-Glucose (R01718, EC 3.2.1.10). Catalysed by oligo-1,6-glucosidase: EQG70_05110.
- beta-D-Glucoside => D-Glucose. beta-D-Glucoside + H2O <=> D-Glucose + ROH (R03527, EC 3.2.1.21). Catalysed by beta-glucosidase: EQG70_02455; beta-glucosidase: EQG70_14665.

[Modules complete in this genome]
- Glycogen degradation, glycogen => glucose-6P (M00855)
